Pathway: Endocrine and other factor-regulated calcium reabsorption - Lynx rufus (bobcat)
KEGG pathway lruf04961
Organism: Lynx rufus (bobcat) (Eukaryotes > Animals > Mammals > Carnivora)
Projected from a reference pathway through KEGG orthologs, so not all of it need apply to this organism.
Class: Organismal Systems > Excretory system

## Interactions and regulation (reference wiring, genes placed by orthology)
  Key: -> activation, -| inhibition, => induced expression, =| repressed expression, --- binding, -+- dissociation, ..> indirect effect, -/- lost interaction, ... state change.
  PTH -> PTH1R
  PTH1R -> GNAS/124503255 [GNAS]
  GNAS/124503255 [GNAS] -> ADCY6/ADCY9
  ADCY6/ADCY9 -> 3',5'-Cyclic AMP
  3',5'-Cyclic AMP -> PRKACB/PRKACA
  PRKACB/PRKACA -> TRPV5 (phosphorylation)
  Calcitriol --- VDR
  VDR => TRPV5; CALB1; SLC8A1/SLC8A2/SLC8A3
  Estradiol-17beta --- ESR1
  ESR1 => TRPV5; CALB1; ATP2B1 group (ATP2B1, ATP2B4, ATP2B2, ATP2B3); SLC8A1/SLC8A2/SLC8A3
  RAB11A --- TRPV5
  TRPV5 --- RAB11A
  KL -> ATP1A3 group (ATP1A3, ATP1A1, ATP1B1, ATP1B4, ATP1B2, ATP1B3, FXYD2, 124521784 [ATP1A], 124521786 [ATP1A])
  ATP1A3 group -> SLC8A1/SLC8A2/SLC8A3 (indirect effect)
  KL -> TRPV5
  BDKRB2 -> 124528694 [GNAQ]
  124528694 [GNAQ] -> PLCB4 group (PLCB4, PLCB1, PLCB3, PLCB2)
  PLCB4 group -> Diacylglycerol
  Diacylglycerol -> PRKCA/PRKCB/PRKCG
  PRKCA/PRKCB/PRKCG -> TRPV5 (phosphorylation)
  Calcium cation --- CALB1
  Calcium cation -+- CALB1

## Genes
  DNM1 (124504683): dynamin-1-like [K01528; EC 3.6.5.5]
  FXYD2 (124505287): sodium/potassium-transporting ATPase subunit gamma-like [K01538]
  ATP1A3 (124511730): sodium/potassium-transporting ATPase subunit alpha-3 [K01539; EC 7.2.2.13]
  ATP1A1 (124514655): sodium/potassium-transporting ATPase subunit alpha-1 isoform X1 [K01539; EC 7.2.2.13]
  124521784: sodium/potassium-transporting ATPase subunit alpha-4 [K01539; EC 7.2.2.13]
  124521786: sodium/potassium-transporting ATPase subunit alpha-2 [K01539; EC 7.2.2.13]
  ATP1B1 (124510240): sodium/potassium-transporting ATPase subunit beta-1 [K01540]
  ATP1B4 (124513979): protein ATP1B4 [K01540]
  ATP1B2 (124519654): sodium/potassium-transporting ATPase subunit beta-2 [K01540]
  ATP1B3 (124526389): sodium/potassium-transporting ATPase subunit beta-3-like [K01540]
  PRKCA (124513500): protein kinase C alpha type isoform X1 [K02677; EC 2.7.11.13]
  BDKRB2 (124512289): bradykinin receptor B2 [K03916]
  PRKACB (124514583): cAMP-dependent protein kinase catalytic subunit beta isoform X1 [K04345; EC 2.7.11.11]
  PRKACA (124524048): cAMP-dependent protein kinase catalytic subunit alpha isoform X1 [K04345; EC 2.7.11.11]
  PTH1R (124524176): parathyroid hormone receptor 1 [K04585]
  GNAS (124503012): guanine nucleotide-binding protein G(s) subunit alpha [K04632]
  124503255: guanine nucleotide-binding protein G(s) subunit alpha [K04632]
  124528694: guanine nucleotide-binding protein G(q) subunit alpha [K04634]
  CLTA (124501813): clathrin light chain A [K04644]
  CLTB (124520170): clathrin light chain B [K04645]
  CLTC (124513168): clathrin heavy chain 1 [K04646]
  CLTCL1 (124525675): clathrin heavy chain 2 [K04646]
  TRPV5 (124525106): transient receptor potential cation channel subfamily V member 5 [K04974]
  PTH (124504749): parathyroid hormone [K05261]
  SLC8A1 (124503962): solute carrier family 8 (sodium/calcium exchanger) [K05849]
  SLC8A2 (124510971): solute carrier family 8 (sodium/calcium exchanger) [K05849]
  SLC8A3 (124512356): solute carrier family 8 (sodium/calcium exchanger) [K05849]
  ATP2B1 (124502099): P-type Ca2+ transporter type 2B [K05850; EC 7.2.2.10]
  ATP2B4 (124510001): P-type Ca2+ transporter type 2B [K05850; EC 7.2.2.10]
  ATP2B2 (124524355): P-type Ca2+ transporter type 2B [K05850; EC 7.2.2.10]
  ATP2B3 (124525864): P-type Ca2+ transporter type 2B [K05850; EC 7.2.2.10]
  PLCB4 (124503791): phosphatidylinositol phospholipase C, beta [K05858; EC 3.1.4.11]
  PLCB1 (124503878): phosphatidylinositol phospholipase C, beta [K05858; EC 3.1.4.11]
  PLCB3 (124505119): phosphatidylinositol phospholipase C, beta [K05858; EC 3.1.4.11]
  PLCB2 (124508712): phosphatidylinositol phospholipase C, beta [K05858; EC 3.1.4.11]
  RAB11A (124508478): ras-related protein Rab-11A [K07904]
  ADCY6 (124501854): adenylate cyclase 6 [K08046; EC 4.6.1.1]
  ADCY9 (124517827): adenylate cyclase 9 [K08049; EC 4.6.1.1]
  VDR (124500956): vitamin D3 receptor [K08539]
  ESR1 (124529259): estrogen receptor [K08550]
  AP2B1 (124513093): AP-2 complex subunit beta-1 [K11825]
  AP2M1 (124526085): AP-2 complex subunit mu-1 [K11826]
  AP2S1 (124510989): AP-2 complex subunit sigma-1 [K11827]
  KL (124508880): klotho [K14756; EC 3.2.1.31]
  CALB1 (124519073): calbindin isoform X1 [K14757]
  PRKCB (124517730): protein kinase C beta type isoform X1 [K19662; EC 2.7.11.13]
  PRKCG (124527789): protein kinase C gamma type [K19663; EC 2.7.11.13]
  DNM2 (124523975): dynamin 2 [K23484; EC 3.6.5.5]
